Lipids in Azospirillum thiophilum BV S
Subsystem of EMBL GEMs Azospirillum thiophilum BV S, a genome-scale metabolic model of Azospirillum thiophilum BV S. It holds 6 reactions and 5 genes.
The model file names no subsystems; reactions are grouped by the subsystem or pathway that their identifiers have in BiGG, VMH, KEGG or MetaCyc, so a group may be only a fragment of its pathway.

reaction | equation | compartment | EC | gene rule | PMID
Acetyl CoA C acyltransferase  decanoyl CoA | Acetyl-CoA + Decanoyl CoA <=> 3-Oxododecanoyl-CoA + CoA | cytosol | 2.3.1.16 | WP_045586220.1 | -
Acetyl CoA C acyltransferase  dodecanoyl CoA | Acetyl-CoA + Dodecanoyl CoA n C120CoA <=> 3-Oxotetradecanoyl-CoA + CoA | cytosol | - | WP_045586220.1 | -
Acyl CoA dehydrogenase  2 methylbutnoyl CoA | O2 + 2 2-Methylbutanoyl-CoA => 2 H2O + 2 Trans-2-Methylbut-2-enoyl-CoA | cytosol | 1.3.99.2 | WP_045583760.1 or WP_082109294.1 | -
Acyl CoA dehydrogenase  decanoyl CoA | NAD+ + Decanoyl CoA <=> Trans-Dec-2-enoyl-CoA + H+ + NADH | cytosol | 1.1.1, 1.3.99.3 | WP_045583163.1 or WP_045583760.1 | -
Acyl CoA dehydrogenase  dodecanoyl CoA | NAD+ + Dodecanoyl CoA n C120CoA <=> H+ + NADH + Trans Dodec 2 enoyl CoA | cytosol | - | WP_045583163.1 or WP_045583760.1 | -
3 hydroxyacyl CoA dehydrogenase | NAD+ + 3-Hydroxy-2-methylpropanoate => H+ + NADH + S Methylmalonate semialdehyde | cytosol | - | WP_045586221.1 | -

Genes: WP_045586220.1, WP_045583760.1, WP_082109294.1, WP_045583163.1, WP_045586221.1